Pathway: Lipopolysaccharide biosynthesis - Moritella marina
KEGG pathway mmaa00540
Organism: Moritella marina (Prokaryotes > Bacteria > other Gammaproteobacteria > Moritella)
Derived from the reference map by orthology, which does not show that the pathway is active here.
Only part of this genome's gene assignments is listed here.
Class: Metabolism > Glycan biosynthesis and metabolism

Lipopolysaccharide (LPS) is the major component of the outer membrane of Gram-negative bacteria consisting of three domains: a hydrophobic anchor called lipid A, a non-repeating core oligosaccharide (OS) and a repetitive glycan polymer called O-antigen or O-polysaccharide (O-PS). The enzymes for the biosynthesis of lipid A are well conserved among Gram-negative bacterial species. The core OS connecting lipid A with O-antigen is divided into inner and outer parts. Five core types, K-12 and R1-R4, are identified in Escherichia coli, with the common inner part composed of Kdo (ketodeoxyoctulosonic acid) and Hep (heptose) residues and the outer part made of various sugar residues. O-antigen is the most variable part used for serotyping of pathogenic Escherichia coli, where about 170 types are known. All three domains are involved in toxicity, pathogenicity, antimicrobial resistance and other activities.

## KDO2-lipid A biosynthesis, Raetz pathway, LpxL-LpxM type (module M00060, complete in this genome)
Step 1: UDP-N-acetyl-alpha-D-glucosamine => UDP-3-O-(3-hydroxytetradecanoyl)-N-acetylglucosamine. (3R)-3-Hydroxytetradecanoyl-[acyl-carrier protein] + UDP-N-acetyl-alpha-D-glucosamine <=> Acyl-carrier protein + UDP-3-O-(3-hydroxytetradecanoyl)-N-acetylglucosamine (R04567, EC 2.3.1.129). Catalysed by UDP-N-acetylglucosamine acyltransferase: lpxA (FR932_20835).
Step 2: UDP-3-O-(3-hydroxytetradecanoyl)-N-acetylglucosamine => UDP-3-O-(3-hydroxytetradecanoyl)-D-glucosamine. UDP-3-O-(3-hydroxytetradecanoyl)-N-acetylglucosamine + H2O <=> UDP-3-O-(3-hydroxytetradecanoyl)-D-glucosamine + Acetate (R04587, EC 3.5.1.108). Catalysed by UDP-3-O-[3-hydroxymyristoyl] N-acetylglucosamine deacetylase: lpxC (FR932_19250).
Step 3: UDP-3-O-(3-hydroxytetradecanoyl)-D-glucosamine => UDP-2,3-bis(3-hydroxytetradecanoyl)glucosamine. UDP-3-O-(3-hydroxytetradecanoyl)-D-glucosamine + (3R)-3-Hydroxytetradecanoyl-[acyl-carrier protein] <=> UDP-2,3-bis(3-hydroxytetradecanoyl)glucosamine + Acyl-carrier protein (R04550, EC 2.3.1.191). Catalysed by UDP-3-O-[3-hydroxymyristoyl] glucosamine N-acyltransferase: lpxD (FR932_20825).
Step 4: UDP-2,3-bis(3-hydroxytetradecanoyl)glucosamine => Lipid X. UDP-2,3-bis(3-hydroxytetradecanoyl)glucosamine + H2O <=> UMP + Lipid X (R04549, EC 3.6.1.54). Catalysed by UDP-2,3-diacylglucosamine hydrolase: FR932_03375.
Step 5: UDP-2,3-bis(3-hydroxytetradecanoyl)glucosamine + Lipid X => Lipid A disaccharide. UDP-2,3-bis(3-hydroxytetradecanoyl)glucosamine + Lipid X <=> UDP + Lipid A disaccharide (R04606, EC 2.4.1.182). Catalysed by lipid-A-disaccharide synthase: lpxB (FR932_20840).
Step 6: Lipid A disaccharide => 2,3,2'3'-Tetrakis(3-hydroxytetradecanoyl)-D-glucosaminyl-1,6-beta-D-glucosamine 1,4'-bisphosphate. ATP + Lipid A disaccharide <=> ADP + 2,3,2'3'-Tetrakis(3-hydroxytetradecanoyl)-D-glucosaminyl-1,6-beta-D-glucosamine 1,4'-bisphosphate (R04657, EC 2.7.1.130). Catalysed by tetraacyldisaccharide 4'-kinase: FR932_07730.
Step 7: 2,3,2'3'-Tetrakis(3-hydroxytetradecanoyl)-D-glucosaminyl-1,6-beta-D-glucosamine 1,4'-bisphosphate => 3-Deoxy-D-manno-octulosonyl-lipid IV(A). 2,3,2'3'-Tetrakis(3-hydroxytetradecanoyl)-D-glucosaminyl-1,6-beta-D-glucosamine 1,4'-bisphosphate + CMP-3-deoxy-D-manno-octulosonate <=> 3-Deoxy-D-manno-octulosonyl-lipid IV(A) + CMP (R04658, EC 2.4.99.12). Catalysed by 3-deoxy-D-manno-octulosonic-acid transferase: FR932_16935.
Step 8: 3-Deoxy-D-manno-octulosonyl-lipid IV(A) => KDO2-lipid IVA. 3-Deoxy-D-manno-octulosonyl-lipid IV(A) + CMP-3-deoxy-D-manno-octulosonate <=> KDO2-lipid IVA + CMP (R05074, EC 2.4.99.13). Catalysed by 3-deoxy-D-manno-octulosonic-acid transferase: FR932_16935.
Step 9: KDO2-lipid IVA => Lauroyl-KDO2-lipid IV(A). Dodecanoyl-[acyl-carrier protein] + KDO2-lipid IVA <=> Lauroyl-KDO2-lipid IV(A) + Acyl-carrier protein (R05146, EC 2.3.1.241). Catalysed by Kdo2-lipid IVA lauroyltransferase/acyltransferase: lpxL (FR932_10410), lpxL (FR932_11955), lpxL (FR932_19730).
Step 10: Lauroyl-KDO2-lipid IV(A) => KDO2-lipid A. Tetradecanoyl-[acp] + Lauroyl-KDO2-lipid IV(A) <=> KDO2-lipid A + Acyl-carrier protein (R05075, EC 2.3.1.243). Catalysed by lauroyl-Kdo2-lipid IVA myristoyltransferase: lpxM (FR932_07395).

## Further reactions
  1-Dephospho-KDO2-lipid A => 1-PEtN-KDO2-lipid A. Phosphatidylethanolamine + 1-Dephospho-KDO2-lipid A <=> Diacylglycerol + 1-PEtN-KDO2-lipid A (R12202, EC 2.7.8.43). Catalysed by lipid A ethanolaminephosphotransferase: FR932_20165.
  3-Deoxy-D-manno-octulosonyl-lipid IV(A) => 4-O-Phospho-alpha-Kdo-(2->6)-lipid IVA. 3-Deoxy-D-manno-octulosonyl-lipid IV(A) + ATP <=> 4-O-Phospho-alpha-Kdo-(2->6)-lipid IVA + ADP (R09767, EC 2.7.1.166). Catalysed by 3-deoxy-D-manno-octulosonic acid kinase: FR932_16945.
  (9Z)-Hexadec-9-enoyl-KDO2-lipid IV(A) => Palmitoleoyl-myristoyl-KDO2-lipid A. Tetradecanoyl-[acp] + (9Z)-Hexadec-9-enoyl-KDO2-lipid IV(A) <=> Palmitoleoyl-myristoyl-KDO2-lipid A + Acyl-carrier protein (R12197, EC 2.3.1.243). Catalysed by lauroyl-Kdo2-lipid IVA myristoyltransferase: lpxM.
  KDO2-lipid A => KDO2-lipid A 1-(2-aminoethyl diphosphate). Phosphatidylethanolamine + KDO2-lipid A <=> Diacylglycerol + KDO2-lipid A 1-(2-aminoethyl diphosphate) (R11555, EC 2.7.8.43). Catalysed by lipid A ethanolaminephosphotransferase: FR932_20165.
  KDO2-lipid A 1-(2-aminoethyl diphosphate) => KDO2-lipid A 1,4'-bis(2-aminoethyl diphosphate). Phosphatidylethanolamine + KDO2-lipid A 1-(2-aminoethyl diphosphate) <=> Diacylglycerol + KDO2-lipid A 1,4'-bis(2-aminoethyl diphosphate) (R11557, EC 2.7.8.43). Catalysed by lipid A ethanolaminephosphotransferase: FR932_20165.
  Octadecanoyl-[acyl-carrier protein] + H. pylori KDO2-lipid IVA <=> Stearoyl-KDO2-lipid IVA + Acyl-carrier protein (R12193, EC 2.3.1.-). Catalysed by Kdo2-lipid IVA lauroyltransferase/acyltransferase: lpxL.
  3-Deoxy-D-manno-octulosonyl-lipid IV(A) + CMP-3-deoxy-D-manno-octulosonate <=> Di[3-deoxy-D-manno-octulosonyl]-lipid IV(A) + CMP (R06285, EC 2.4.99.13). Catalysed by 3-deoxy-D-manno-octulosonic-acid transferase: FR932_16935.

## Other genes on the map
  FR932_21285: O-antigen ligase family protein [K02847; EC 2.4.99.26]

## Modules complete in this genome
  KDO2-lipid A biosynthesis, Raetz pathway, LpxL-LpxM type (M00060)
